Phospholipid biosynthesis in Candidatus Paracaedibacteraceae bacterium Lake Konstanz

Genome GCA_014896945.1 (Alphaproteobacteria); 6 of 8 orthologous groups present.

- PlsC, 1-acyl-sn-glycerol-3-phosphate acyltransferase (COG0204; EC 2.3.1.51): CPBP_00368 (QOL19604.1, 1024 aa), CPBP_00475 (QOL19710.1, 241 aa)
- CdsA, CDP-diglyceride synthetase (COG0575; EC 2.7.7.41): CPBP_00488 (QOL19722.1, 242 aa)
- Cls, Phosphatidylserine/phosphatidylglycerophosphate/cardiolipin synthase (COG1502; EC 2.7.8.8): CPBP_00485 (QOL19719.1, 172 aa)
- Psd, Phosphatidylserine decarboxylase (COG0688; EC 4.1.1.65): CPBP_00287 (QOL19525.1, 228 aa)
- PgsA, Phosphatidylglycerophosphate synthase (COG0558; EC 2.7.8.5): CPBP_00840 (QOL20062.1, 188 aa), CPBP_00924 (QOL20143.1, 233 aa)
- PgpA, Phosphatidylglycerophosphatase A (COG1267; EC 3.1.3.27): CPBP_00192 (QOL19439.1, 160 aa)
Not found in this genome: PlsB (COG2937), PgpB (COG0671)
